1307443.5 (emmamglass/PATHGENN): Nicotinate and nicotinamide metabolism
Organism: Fusobacterium hwasookii ChDC F206
12 reactions and 13 genes.
The model file names no subsystems; reactions are grouped by the subsystem or pathway that their identifiers have in BiGG, VMH, KEGG or MetaCyc, so a group may be only a fragment of its pathway.
Gene identifiers with a prefix, such as apv:Apar_0977, appear to be sequence matches in KEGG and can belong to other species.

1. Nicotinate D-ribonucleoside:orthophosphate ribosyltransferase (rxn01647_c), EC 2.4.2.1
   Nicotinate D-ribonucleoside + Phosphate <-> H+ + Niacin + Ribose 1-phosphate  (cytosol)
   Genes: apv:Apar_0977 or fhw:RN87_05250

2. Nicotinamidase (rxn38280_c), EC 3.5.1.19, 3.5.1.4
   H2O + Nicotinamide <-> NH3 + Niacin  (cytosol)
   Genes: ful:C4N20_06840

3. Nicotinate Phosphoribosyltransferase (rxn31946_c), EC 2.4.2.11
   PPi + Nicotinate ribonucleotide <-> PRPP + Niacin  (cytosol)
   Genes: aaxa:NCTC10138_01451 or fhw:RN87_09795

4. N-Ribosylnicotinamide:orthophosphate ribosyltransferase (rxn01646_c), EC 2.4.2.1
   N-Ribosylnicotinamide + Phosphate <-> Nicotinamide + H+ + Ribose 1-phosphate  (cytosol)
   Genes: apv:Apar_0977 or fhw:RN87_05250

5. L-Aspartate Oxidase (rxn20003_c), EC 1.4.3.16
   O2 + L-Aspartate -> H2O2 + Iminoaspartate  (cytosol)
   Genes: fhw:RN87_02200

6. Quinolinate Synthase (rxn20661_c), EC 2.5.1.72
   Glycerone-phosphate + Iminoaspartate -> Quinolinate + 2 H2O + Phosphate + H+  (cytosol)
   Genes: fhw:RN87_02205

7. Rxnbwi-19.X (rxn38696_c), EC 2.7.1.23
   ATP + NAD <-> NADP + ADP + H+  (cytosol)
   Genes: fhw:RN87_10825

8. ATP:N-ribosylnicotinamide 5'-phosphotransferase (rxn01671_c), EC 2.7.1.22
   ATP + N-Ribosylnicotinamide <-> ADP + H+ + Nicotinamide ribonucleotide  (cytosol)
   Genes: smf:Smon_0517

9. Nicotinamide-D-ribonucleotide amidohydrolase (rxn01669_c), EC 3.5.1.42
   Nicotinamide ribonucleotide + H2O <-> NH3 + Nicotinate ribonucleotide  (cytosol)
   Genes: fhw:RN87_03500

10. Atp:Nicotinamide-Nucleotide Adenylyltransferase, Nucleus (rxn35310_c), EC 2.7.7.1, 2.7.7.18
   ATP + Nicotinate ribonucleotide -> PPi + Deamido-NAD  (cytosol)
   Genes: clt:CM240_1495 or fhw:RN87_08860 or smf:Smon_0517

11. Nad(+) Synthetase (rxn32216_c), EC 6.3.1.5, 6.3.5.1
   Deamido-NAD + ATP + NH3 -> NAD + PPi + AMP + 2 H+  (cytosol)
   Genes: fhw:RN87_09305

12. Atp:Nicotinamide-Nucleotide Adenylyltransferase, Nucleus (rxn35311_c), EC 2.7.7.1, 2.7.7.18
   ATP + Nicotinamide ribonucleotide <-> NAD + PPi  (cytosol)
   Genes: clt:CM240_1495 or fhw:RN87_08860 or smf:Smon_0517

Genes: fhw:RN87_03500, apv:Apar_0977, fhw:RN87_05250, fhw:RN87_09305, ful:C4N20_06840, clt:CM240_1495, fhw:RN87_08860, smf:Smon_0517, fhw:RN87_02200, fhw:RN87_02205, fhw:RN87_10825, aaxa:NCTC10138_01451, fhw:RN87_09795